# Metabolism of xenobiotics by cytochrome P450 - Anopheles marshallii
KEGG pathway amrs00980
Organism: Anopheles marshallii (Eukaryotes > Animals > Insects > Diptera)
Genes are placed on KEGG's reference pathway by orthology. The organism may not use every step.
Only part of this genome's gene assignments is listed here.
Class: Metabolism > Xenobiotics biodegradation and metabolism

Reactions
* (1R,2S)-Naphthalene 1,2-oxide => (1R)-Hydroxy-(2R)-glutathionyl-1,2-dihydronaphthalene. (1R,2S)-Naphthalene 1,2-oxide + Glutathione <=> (1R)-Hydroxy-(2R)-glutathionyl-1,2-dihydronaphthalene (R07002, EC 2.5.1.18). Catalysed by prostaglandin-H2 D-isomerase / glutathione transferase: GstS1 (128718207).
* (1S,2R)-Naphthalene 1,2-oxide => (1R)-Glutathionyl-(2R)-hydroxy-1,2-dihydronaphthalene. (1S,2R)-Naphthalene 1,2-oxide + Glutathione <=> (1R)-Glutathionyl-(2R)-hydroxy-1,2-dihydronaphthalene (R07003, EC 2.5.1.18). Catalysed by prostaglandin-H2 D-isomerase / glutathione transferase: GstS1.
* (1S,2R)-Naphthalene 1,2-oxide => (1S)-Hydroxy-(2S)-glutathionyl-1,2-dihydronaphthalene. (1S,2R)-Naphthalene 1,2-oxide + Glutathione <=> (1S)-Hydroxy-(2S)-glutathionyl-1,2-dihydronaphthalene (R07004, EC 2.5.1.18). Catalysed by prostaglandin-H2 D-isomerase / glutathione transferase: GstS1.
* 1-Nitronaphthalene-7,8-oxide => 1-Nitro-7-hydroxy-8-glutathionyl-7,8-dihydronaphthalene. 1-Nitronaphthalene-7,8-oxide + Glutathione <=> 1-Nitro-7-hydroxy-8-glutathionyl-7,8-dihydronaphthalene (R07023, EC 2.5.1.18). Catalysed by prostaglandin-H2 D-isomerase / glutathione transferase: GstS1.
* 1-Nitronaphthalene-7,8-oxide => 1-Nitro-7-glutathionyl-8-hydroxy-7,8-dihydronaphthalene. 1-Nitronaphthalene-7,8-oxide + Glutathione <=> 1-Nitro-7-glutathionyl-8-hydroxy-7,8-dihydronaphthalene (R07024, EC 2.5.1.18). Catalysed by prostaglandin-H2 D-isomerase / glutathione transferase: GstS1.
* 1-Nitronaphthalene-5,6-oxide => 1-Nitro-5-hydroxy-6-glutathionyl-5,6-dihydronaphthalene. 1-Nitronaphthalene-5,6-oxide + Glutathione <=> 1-Nitro-5-hydroxy-6-glutathionyl-5,6-dihydronaphthalene (R07025, EC 2.5.1.18). Catalysed by prostaglandin-H2 D-isomerase / glutathione transferase: GstS1.
* 1-Nitronaphthalene-5,6-oxide => 1-Nitro-5-glutathionyl-6-hydroxy-5,6-dihydronaphthalene. 1-Nitronaphthalene-5,6-oxide + Glutathione <=> 1-Nitro-5-glutathionyl-6-hydroxy-5,6-dihydronaphthalene (R07026, EC 2.5.1.18). Catalysed by prostaglandin-H2 D-isomerase / glutathione transferase: GstS1.
* Bromobenzene-3,4-oxide => 3,4-Dihydro-3-hydroxy-4-S-glutathionyl bromobenzene. Bromobenzene-3,4-oxide + Glutathione <=> 3,4-Dihydro-3-hydroxy-4-S-glutathionyl bromobenzene (R07069, EC 2.5.1.18). Catalysed by prostaglandin-H2 D-isomerase / glutathione transferase: GstS1.
* Bromobenzene-2,3-oxide => 2,3-Dihydro-2-S-glutathionyl-3-hydroxy bromobenzene. Bromobenzene-2,3-oxide + Glutathione <=> 2,3-Dihydro-2-S-glutathionyl-3-hydroxy bromobenzene (R07070, EC 2.5.1.18). Catalysed by prostaglandin-H2 D-isomerase / glutathione transferase: GstS1.
* Benzo[a]pyrene-7,8-dihydrodiol => 7,8-Dihydro-7-hydroxy-8-S-glutathionyl-benzo[a]pyrene. Benzo[a]pyrene-7,8-dihydrodiol + Glutathione <=> 7,8-Dihydro-7-hydroxy-8-S-glutathionyl-benzo[a]pyrene + H2O (R07084, EC 2.5.1.18). Catalysed by prostaglandin-H2 D-isomerase / glutathione transferase: GstS1.
* Benzo[a]pyrene-4,5-oxide => 4,5-Dihydro-4-hydroxy-5-S-glutathionyl-benzo[a]pyrene. Benzo[a]pyrene-4,5-oxide + Glutathione <=> 4,5-Dihydro-4-hydroxy-5-S-glutathionyl-benzo[a]pyrene (R07083, EC 2.5.1.18). Catalysed by prostaglandin-H2 D-isomerase / glutathione transferase: GstS1.
* 2,2-Dichloroacetaldehyde => S-(2,2-Dichloro-1-hydroxy)ethyl glutathione. 2,2-Dichloroacetaldehyde + Glutathione <=> S-(2,2-Dichloro-1-hydroxy)ethyl glutathione (R07091, EC 2.5.1.18). Catalysed by prostaglandin-H2 D-isomerase / glutathione transferase: GstS1.
* 1,1-Dichloroethylene epoxide => 2-(S-Glutathionyl)acetyl chloride. 1,1-Dichloroethylene epoxide + Glutathione <=> 2-(S-Glutathionyl)acetyl chloride + Hydrochloric acid (R07092, EC 2.5.1.18). Catalysed by prostaglandin-H2 D-isomerase / glutathione transferase: GstS1.
* 2-(S-Glutathionyl)acetyl chloride => 2-(S-Glutathionyl)acetyl glutathione. 2-(S-Glutathionyl)acetyl chloride + Glutathione <=> 2-(S-Glutathionyl)acetyl glutathione + Hydrochloric acid (R07094, EC 2.5.1.18). Catalysed by prostaglandin-H2 D-isomerase / glutathione transferase: GstS1.
* Chloroacetyl chloride => S-(2-Chloroacetyl)glutathione. Chloroacetyl chloride + Glutathione <=> S-(2-Chloroacetyl)glutathione + Hydrochloric acid (R07093, EC 2.5.1.18). Catalysed by prostaglandin-H2 D-isomerase / glutathione transferase: GstS1.
* Chloral hydrate => Trichloroacetate. Chloral hydrate + NAD+ <=> Trichloroacetate + NADH + H+ (R07104, EC 1.2.1.5). Catalysed by aldehyde dehydrogenase (NAD(P)+): Aldh-III (128712685).
* Chloral hydrate => Trichloroethanol. Chloral hydrate + NADH + H+ <=> Trichloroethanol + NAD+ + H2O (R07105, EC 1.1.1.1). Catalysed by S-(hydroxymethyl)glutathione dehydrogenase / alcohol dehydrogenase: Fdh (128710367).
* Trichloroethanol <=> Trichloroethanol glucuronide. Trichloroethanol + UDP-glucuronate <=> Trichloroethanol glucuronide + UDP (R07106, EC 2.4.1.17). Catalysed by glucuronosyltransferase: 128707001, 128718068.
* Trichloroethene => S-(1,2-Dichlorovinyl)glutathione. Trichloroethene + Glutathione <=> S-(1,2-Dichlorovinyl)glutathione + Hydrochloric acid (R07100, EC 2.5.1.18). Catalysed by prostaglandin-H2 D-isomerase / glutathione transferase: GstS1.
* 2-Bromoacetaldehyde => S-(Formylmethyl)glutathione. 2-Bromoacetaldehyde + Glutathione <=> S-(Formylmethyl)glutathione + Hydrobromic acid (R07116, EC 2.5.1.18). Catalysed by prostaglandin-H2 D-isomerase / glutathione transferase: GstS1.
* 1,2-Dibromoethane => Glutathione episulfonium ion. 1,2-Dibromoethane + Glutathione + H+ <=> Glutathione episulfonium ion + 2 Hydrobromic acid (R07113, EC 2.5.1.18). Catalysed by prostaglandin-H2 D-isomerase / glutathione transferase: GstS1.
* Aflatoxin B1-exo-8,9-epoxide => Aflatoxin B1exo-8,9-epoxide-GSH. Aflatoxin B1-exo-8,9-epoxide + Glutathione <=> Aflatoxin B1exo-8,9-epoxide-GSH (R09409, EC 2.5.1.18). Catalysed by prostaglandin-H2 D-isomerase / glutathione transferase: GstS1.
* Links 4-(Methylnitrosamino)-1-(3-pyridyl)-1-butanol and 4-(Methylnitrosamino)-1-(3-pyridyl)-1-butanol glucuronide. 4-(Methylnitrosamino)-1-(3-pyridyl)-1-butanol + UDP-glucuronate <=> 4-(Methylnitrosamino)-1-(3-pyridyl)-1-butanol glucuronide + UDP (R09426, EC 2.4.1.17). Catalysed by glucuronosyltransferase: 128707001, 128718068.
* Links 4-(Methylnitrosamino)-1-(3-pyridyl)-1-butanol and NNAL-N-glucuronide. 4-(Methylnitrosamino)-1-(3-pyridyl)-1-butanol + UDP-glucuronate <=> NNAL-N-glucuronide + UDP (R09427, EC 2.4.1.17). Catalysed by glucuronosyltransferase: 128707001, 128718068.
